Pathway: Steroid biosynthesis - Nymphalis io (European peacock)
KEGG pathway niq00100
Organism: Nymphalis io (European peacock) (Eukaryotes > Animals > Insects > Lepidoptera)
Derived from the reference map by orthology, which does not show that the pathway is active here.
Only part of this genome's gene assignments is listed here.
Class: Metabolism > Lipid metabolism

[Reactions]
Delta7-Avenasterol => 5-Dehydroavenasterol. Delta7-Avenasterol + 2 Ferrocytochrome b5 + Oxygen + 2 H+ <=> 5-Dehydroavenasterol + 2 Ferricytochrome b5 + 2 H2O (R07486, EC 1.14.19.20). Catalysed by Delta7-sterol 5-desaturase: 126769239.
Isofucosterol => beta-Sitosterol. Isofucosterol + NADPH + H+ <=> beta-Sitosterol + NADP+ (R07488, EC 1.3.1.-). Catalysed by Delta24-sterol reductase: 126774980, 126777881.
Episterol => 5-Dehydroepisterol. Episterol + 2 Ferrocytochrome b5 + Oxygen + 2 H+ <=> 5-Dehydroepisterol + 2 Ferricytochrome b5 + 2 H2O (R07491, EC 1.14.19.20). Catalysed by Delta7-sterol 5-desaturase: 126769239.
24-Methylenecholesterol => Campesterol. 24-Methylenecholesterol + NADPH + H+ <=> Campesterol + NADP+ (R07493, EC 1.3.1.-). Catalysed by Delta24-sterol reductase: 126774980, 126777881.
4,4-Dimethyl-5alpha-cholesta-8,14,24-trien-3beta-ol => 14-Demethyllanosterol. 14-Demethyllanosterol + NADP+ <=> 4,4-Dimethyl-5alpha-cholesta-8,14,24-trien-3beta-ol + NADPH + H+ (R05639, EC 1.3.1.70). Catalysed by Delta14-sterol reductase (lamin-B receptor): LBR (126772330).
Zymosterol <=> 5alpha-Cholest-8-en-3beta-ol. Zymosterol + NADPH + H+ <=> 5alpha-Cholest-8-en-3beta-ol + NADP+ (R07498, EC 1.3.1.72). Catalysed by Delta24-sterol reductase: 126774980, 126777881.
Lathosterol => 7-Dehydrocholesterol. Lathosterol + 2 Ferrocytochrome b5 + Oxygen + 2 H+ <=> 7-Dehydrocholesterol + 2 Ferricytochrome b5 + 2 H2O (R07215, EC 1.14.19.20). Catalysed by Delta7-sterol 5-desaturase: 126769239.
Episterol => 5,7,24(28)-Ergostatrienol. Episterol + 2 Ferrocytochrome b5 + Oxygen + 2 H+ <=> 5,7,24(28)-Ergostatrienol + 2 Ferricytochrome b5 + 2 H2O (R07505). Catalysed by Delta7-sterol 5-desaturase: 126769239.
24-Methylenecholesterol => 24-epi-Campesterol. 24-Methylenecholesterol + NADPH + H+ <=> 24-epi-Campesterol + NADP+ (R11096, EC 1.3.1.-). Catalysed by Delta24-sterol reductase: 126774980, 126777881.
Lanosterol <=> 24,25-Dihydrolanosterol. Lanosterol + NADPH + H+ <=> 24,25-Dihydrolanosterol + NADP+ (R03689, EC 1.3.1.72). Catalysed by Delta24-sterol reductase: 126774980, 126777881.
14-Demethyllanosterol <=> 4,4-Dimethyl-5alpha-cholesta-8-en-3beta-ol. 14-Demethyllanosterol + NADPH + H+ <=> 4,4-Dimethyl-5alpha-cholesta-8-en-3beta-ol + NADP+ (R07499, EC 1.3.1.72). Catalysed by Delta24-sterol reductase: 126774980, 126777881.
7-Dehydrodesmosterol <=> 7-Dehydrocholesterol. 7-Dehydrodesmosterol + NADPH + H+ <=> 7-Dehydrocholesterol + NADP+ (R07507, EC 1.3.1.72). Catalysed by Delta24-sterol reductase: 126774980, 126777881.
Lathosterol <=> 5alpha-Cholesta-7,24-dien-3beta-ol. Lathosterol + NADP+ <=> 5alpha-Cholesta-7,24-dien-3beta-ol + NADPH + H+ (R05703, EC 1.3.1.72). Catalysed by Delta24-sterol reductase: 126774980, 126777881.
Cholesterol <=> Desmosterol. Cholesterol + NADP+ <=> Desmosterol + H+ + NADPH (R01457, EC 1.3.1.72). Catalysed by Delta24-sterol reductase: 126774980, 126777881.
Cholesterol <=> Cholesterol ester. Acyl-CoA + Cholesterol <=> CoA + Cholesterol ester (R01461, EC 2.3.1.26). Catalysed by sterol O-acyltransferase: 126769886.
Cholesterol ester => Cholesterol. Cholesterol ester + H2O <=> Cholesterol + Fatty acid (R01462, EC 3.1.1.13). Catalysed by lysosomal acid lipase/cholesteryl ester hydrolase: 126775171.
